Organism: Alistipes dispar. Proteins placed by automatic annotation (unreviewed entries).

Sub-pathway: phosphatidylethanolamine from CDP-diacylglycerol
Step 2 of 2: phosphatidylserine decarboxylase (EC 4.1.1.65). Genes: psd (A5CPEGH6_18540, A0A4Y1X424)
  a 1,2-diacyl-sn-glycero-3-phospho-L-serine + H(+) = a 1,2-diacyl-sn-glycero-3-phosphoethanolamine + CO2 [RHEA:20828]

Pathway: phosphatidylethanolamine biosynthesis (phospholipid metabolism) in Alistipes dispar.
